UMP biosynthesis via de novo pathway in Barrientosiimonas humi

Class: Pyrimidine metabolism. Proteins placed by automatic annotation (unreviewed entries).

Sub-pathway: (S)-dihydroorotate from bicarbonate
Step 1 of 3: carbamoyl-phosphate synthase (glutamine-hydrolyzing) (EC 6.3.5.5); glutaminase (EC 3.5.1.2). Genes: carA (FB554_1526, A0A542XC19)
  hydrogencarbonate + L-glutamine + 2 ATP + H2O = carbamoyl phosphate + L-glutamate + 2 ADP + phosphate + 2 H(+) [RHEA:18633]
  L-glutamine + H2O = L-glutamate + NH4(+) [RHEA:15889]
Step 1 of 3: carbamoyl-phosphate synthase (glutamine-hydrolyzing) (EC 6.3.5.5); carbamoyl-phosphate synthase (ammonia) (EC 6.3.4.16). Genes: carB (FB554_1525, A0A542XC17)
  hydrogencarbonate + L-glutamine + 2 ATP + H2O = carbamoyl phosphate + L-glutamate + 2 ADP + phosphate + 2 H(+) [RHEA:18633]
  hydrogencarbonate + NH4(+) + 2 ATP = carbamoyl phosphate + 2 ADP + phosphate + 2 H(+) [RHEA:18029]
Step 2 of 3: aspartate carbamoyltransferase (EC 2.1.3.2). Genes: pyrB (FB554_1528, A0A542XC28)
  carbamoyl phosphate + L-aspartate = N-carbamoyl-L-aspartate + phosphate + H(+) [RHEA:20013]
Step 3 of 3: dihydroorotase (EC 3.5.2.3). Genes: pyrC (FB554_1527, A0A542XC72)
  (S)-dihydroorotate + H2O = N-carbamoyl-L-aspartate + H(+) [RHEA:24296]

Sub-pathway: orotate from (S)-dihydroorotate (quinone route)
Step 1 of 1: dihydroorotate dehydrogenase (quinone) (EC 1.3.5.2). Genes: pyrD (FB554_2205, A0A542XDY8)
  (S)-dihydroorotate + a quinone = orotate + a quinol [RHEA:30187]

Sub-pathway: UMP from orotate
Step 1 of 2: orotate phosphoribosyltransferase (EC 2.4.2.10). Genes: pyrE (FB554_3215, A0A542WZ97), pyrE (FB554_2688, A0A542XFC0)
  orotidine 5'-phosphate + diphosphate = orotate + 5-phospho-alpha-D-ribose 1-diphosphate [RHEA:10380]
Step 2 of 2: orotidine-5'-phosphate decarboxylase (EC 4.1.1.23). Genes: pyrF (FB554_1522, A0A542XC12)
  orotidine 5'-phosphate + H(+) = UMP + CO2 [RHEA:11596]

Not placed at a step:
Other members. Genes: FB554_1523 (A0A542XC13)
